Organism: Zea mays Oh7B
Source: MaizeGDB_E2P2_Oh7B E2P2 pathway table (computationally predicted pathway/genome database)

Reaction steps:
1. uridine + H2O => D-ribofuranose + uracil (EC 3.2.2.3)
   enzyme: uridine nucleosidase, encoded by Zm00038ab040480, Zm00038ab178510
   follows step 3
2. 5-phospho-α-D-ribose 1-diphosphate + uracil => diphosphate + UMP (EC 2.4.2.9)
   enzyme: uracil phosphoribosyltransferase, encoded by Zm00038ab037730, Zm00038ab104530, Zm00038ab142010, Zm00038ab213740, Zm00038ab233550, Zm00038ab296240, Zm00038ab422270
3. UMP + H2O => uridine + phosphate (EC 3.1.3.5)
   enzyme: 5'-nucleotidase, encoded by Zm00038ab060870, Zm00038ab158210, Zm00038ab222370, Zm00038ab309620, Zm00038ab320900, Zm00038ab341460, Zm00038ab369800
   follows step 4
4. uridine + GTP => H+ + UMP + GDP (EC 2.7.1.48)
   enzyme: uridine/cytidine kinase, encoded by Zm00038ab037730, Zm00038ab104530, Zm00038ab138400, Zm00038ab142010, Zm00038ab213740, Zm00038ab233550, Zm00038ab257190, Zm00038ab430990, Zm00038ab431000

Genes (20): Zm00038ab040480, Zm00038ab178510, Zm00038ab037730, Zm00038ab104530, Zm00038ab142010, Zm00038ab213740, Zm00038ab233550, Zm00038ab296240, Zm00038ab422270, Zm00038ab060870, Zm00038ab158210, Zm00038ab222370, Zm00038ab309620, Zm00038ab320900, Zm00038ab341460, Zm00038ab369800, Zm00038ab138400, Zm00038ab257190, Zm00038ab430990, Zm00038ab431000

The pathway described above is: pyrimidine salvage pathway

Identifier: PWYQT-4445
Pathway class: Pyrimidine Nucleotide Biosynthesis
Linked pathways: 5-phospho-α-D-ribose 1-diphosphate -> PRPP biosynthesis; UMP -> UMP biosynthesis I

Summary (from the reference record of this pathway):
General background: Pyrimidine nucleotide are essential compounds required in a plethora of metabolic events that ensure normal growth, development and reproduction of plants [PMID 16669783]. As true for the nucleotides fabricated in the superpathway of purine nucleotides de novo biosynthesis I pyrimidines are produced in a energy consuming biosynthetic pathway (see UMP biosynthesis), hence plants have developed ways to recycle nucleosides and components in metabolic low-cost pathways such as in the pyrimidine salvage pathway (this pathway). It appears that a tight correlation exists in plants which connects pyrimidine de novo biosynthesis and salvage pathway in a coordinately regulated manner [PMID 15820655]. When cells are at rest the demand for nucleotides can be generally satisfied by reusing preformed nucleosides and bases through the corresponding salvage pathways. It has also been reported that in time of high requisition such as germination, pollen tube growth, flowering, and seed set the salvage pathway appears to be the preferred source for nucleotide production during the first few hours which only later on switches over to the de novo biosynthesis of pyrimidine nucleotides [PMID 14977572]. About the pathway: Uridine 5'-monophosphate (UMP) is the end product of the de novo biosynthesis. UMP can be recycled via two compounds involved in pyrimidine metabolism, i.e. the base uracil and the nucleoside uridine. Uracil is the only base that can be directly reused whereas pyrimidine nucleosides such as uridine and cytidine are restored to their corresponding nucleotides UMP and CMP, respectively [PMID 5075284]. The only enzyme that has been functionally characterized in the Arabidopsis pathway is the bi-functional uridine kinase/ uracil phosphoribosyltransferase (AtUK/UPRT1). The uridine kinase activity was found in the N-terminal region of the gene whereas the uracil phosphoribosyltransferase activity was located in the C-terminal region. The molecular function of UK, i.e. catalyzing the formation of uridine 5'-monophosphate (UMP) from uridine and adenine 5'-triphosphate (ATP) and UPRT, i.e. catalyzing the formation of UMP from uracil and phosphoribosyl-α-1-pyrophosphate (PRPP), respectively was confirmed in mutants and double mutants of E. coli [PMID 17143579]. It has been shown that certain enzymes involved in salvage pathways e.g. uracil phosphoribosyltransferase (UPRT) exist in small gene families in plants with the isoforms being differentially expressed either in the cytosol or plastids [PMID 15806101] [PMID 14593172]. The two other enzymes of the Arabidopsis pyrimidine salvage pathway, i.e. the pyrimidin specific 5'-nucleotidase (EC 3.1.3.5) and the uridine nucleosidase (EC 3.2.2.3) have not yet been cloned and remain to be characterized.
